# altered Notch signaling pathway involving promoters

Organism: Mus musculus
Source: Rat Genome Database Pathway Ontology annotations
Evidence codes: ISO sequence orthology

An altered Notch signaling pathway due to mutation(s) in the promoters of target gene(s).

Genes annotated directly (1):
- Hey1 (hairy/enhancer-of-split related with YRPW motif 1): ISO PMID:12548545

Identifier: PW:0000343
Parent terms: is a altered Notch signaling pathway
